# Pinene, camphor and geraniol degradation - Solitalea canadensis
KEGG pathway scn00907
Organism: Solitalea canadensis (Prokaryotes > Bacteria > Bacteroidota > Solitalea)
The steps and any description are KEGG's general ones. This genome's genes are matched to them by orthology.
Class: Metabolism > Metabolism of terpenoids and polyketides

Reactions:
3-Hydroxy-3-(4-methylpent-3-en-1-yl)glutaryl-CoA => 7-Methyl-3-oxo-6-octenoyl-CoA. 3-Hydroxy-3-(4-methylpent-3-en-1-yl)glutaryl-CoA <=> 7-Methyl-3-oxo-6-octenoyl-CoA + Acetate (R08090, EC 4.1.3.4). Catalysed by hydroxymethylglutaryl-CoA lyase: Solca_2299.
7-Methyl-3-oxo-6-octenoyl-CoA => 5-Methylhex-4-enoyl-CoA. 7-Methyl-3-oxo-6-octenoyl-CoA + CoA <=> 5-Methylhex-4-enoyl-CoA + Acetyl-CoA (R08091, EC 2.3.1.16). Catalysed by acetyl-CoA acyltransferase: Solca_3141.
5-Methyl-3-oxo-4-hexenoyl-CoA => 3-Methylcrotonyl-CoA. 5-Methyl-3-oxo-4-hexenoyl-CoA + CoA <=> 3-Methylcrotonyl-CoA + Acetyl-CoA (R08095, EC 2.3.1.16). Catalysed by acetyl-CoA acyltransferase: Solca_3141.
